Organism: Quercus lobata
Source: MapMan bin assignment (PLAZA 5.0)

Genes assigned to this bin (3):
- QL05p012685
- QL05p012679
- QL05p063033

MapMan bin: Cell cycle organisation > cytokinesis > endoplasmic reticulum (ER) reorganisation > ER tubulae formation factor (RHD3/RL)
Identifier: 13.4.5.2
Parent bin: Cell cycle organisation > cytokinesis > endoplasmic reticulum (ER) reorganisation
